Gluconeogenesis in Niveaphasma annulata

Class: Carbohydrate biosynthesis. Proteins placed by automatic annotation (unreviewed entries).

Member: triose-phosphate isomerase (EC 5.3.1.1). Genes: Tpi (A0A024AHY1)
  D-glyceraldehyde 3-phosphate = dihydroxyacetone phosphate [RHEA:18585]
